GMP biosynthesis in Franzmannia pantelleriensis

Class: Purine metabolism. Proteins placed by automatic annotation (unreviewed entries).

Sub-pathway: GMP from XMP (L-Gln route)
Step 1 of 1: GMP synthase (glutamine-hydrolyzing) (EC 6.3.5.2). Genes: guaA (SAMN05192555_1098, A0A1G9Q4Y2)
  XMP + L-glutamine + ATP + H2O = GMP + L-glutamate + AMP + diphosphate + 2 H(+) [RHEA:11680]
